Glutathione biosynthesis in Urechidicola croceus

Class: Sulfur metabolism. Proteins placed by automatic annotation (unreviewed entries).

Sub-pathway: glutathione from L-cysteine and L-glutamate
Step 2 of 2: glutathione synthase (EC 6.3.2.3). Genes: gshB (LPB138_01620, A0A1D8P4M3)
  gamma-L-glutamyl-L-cysteine + glycine + ATP = glutathione + ADP + phosphate + H(+) [RHEA:13557]
